# Arginine biosynthesis - Pseudomonas muyukensis
KEGG pathway pmuy00220
Organism: Pseudomonas muyukensis (Prokaryotes > Bacteria > other Gammaproteobacteria > Pseudomonas)
Projected from a reference pathway through KEGG orthologs, so not all of it need apply to this organism.
Class: Metabolism > Amino acid metabolism

Ornithine biosynthesis, glutamate => ornithine (module M00028, complete in this genome):
1. L-Glutamate => N-Acetyl-L-glutamate. Acetyl-CoA + L-Glutamate <=> CoA + N-Acetyl-L-glutamate (R00259, EC 2.3.1.1). Catalysed by glutamate N-acetyltransferase / amino-acid N-acetyltransferase: argJ (KSS95_07765); amino-acid N-acetyltransferase: argA (KSS95_02005).
2. N-Acetyl-L-glutamate => N-Acetyl-L-glutamate 5-phosphate. ATP + N-Acetyl-L-glutamate <=> ADP + N-Acetyl-L-glutamate 5-phosphate (R02649, EC 2.7.2.8). Catalysed by acetylglutamate kinase: argB (KSS95_03640).
3. N-Acetyl-L-glutamate 5-phosphate => N-Acetyl-L-glutamate 5-semialdehyde. N-Acetyl-L-glutamate 5-semialdehyde + Orthophosphate + NADP+ <=> N-Acetyl-L-glutamate 5-phosphate + NADPH + H+ (R03443, EC 1.2.1.38). Catalysed by N-acetyl-gamma-glutamyl-phosphate reductase: argC (KSS95_17570), argC (KSS95_00745).
4. N-Acetyl-L-glutamate 5-semialdehyde => N-Acetylornithine. N-Acetylornithine + 2-Oxoglutarate <=> N-Acetyl-L-glutamate 5-semialdehyde + L-Glutamate (R02283, EC 2.6.1.11). Catalysed by acetylornithine/N-succinyldiaminopimelate aminotransferase: KSS95_01085.
5. N-Acetylornithine => L-Ornithine. N-Acetylornithine + H2O <=> Acetate + L-Ornithine (R00669, EC 3.5.1.16). Catalysed by acetylornithine deacetylase: argE (KSS95_16355), argE (KSS95_02010). Alternatively: N-Acetylornithine + L-Glutamate <=> L-Ornithine + N-Acetyl-L-glutamate (R02282, EC 2.3.1.35). Catalysed by glutamate N-acetyltransferase / amino-acid N-acetyltransferase: argJ.

Arginine biosynthesis, ornithine => arginine (module M00844, complete in this genome):
1. Carbamoyl phosphate + L-Ornithine => L-Citrulline. Carbamoyl phosphate + L-Ornithine <=> Orthophosphate + L-Citrulline (R01398, EC 2.1.3.3). Catalysed by ornithine carbamoyltransferase: argF (KSS95_08705), KSS95_22640.
2. L-Citrulline + L-Aspartate => N-(L-Arginino)succinate. ATP + L-Citrulline + L-Aspartate <=> AMP + Diphosphate + N-(L-Arginino)succinate (R01954, EC 6.3.4.5). Catalysed by argininosuccinate synthase: KSS95_08750.
3. N-(L-Arginino)succinate => L-Arginine + Fumarate. N-(L-Arginino)succinate <=> Fumarate + L-Arginine (R01086, EC 4.3.2.1). Catalysed by argininosuccinate lyase: argH (KSS95_02345).

Ornithine-ammonia cycle (module M00978, partly present):
1. Ammonia => L-Glutamine. ATP + L-Glutamate + Ammonia <=> ADP + Orthophosphate + L-Glutamine (R00253, EC 6.3.1.2). Catalysed by glutamine synthetase: KSS95_12620, KSS95_14460, KSS95_20190, KSS95_20675, KSS95_01995, KSS95_02000, KSS95_03580, glnA (KSS95_04800).
2. L-Glutamine => Carbamoyl phosphate. 2 ATP + L-Glutamine + HCO3- + H2O <=> 2 ADP + Orthophosphate + L-Glutamate + Carbamoyl phosphate (R00575, EC 6.3.5.5). Catalysed by carbamoyl-phosphate synthase large subunit: carB (KSS95_06455); carbamoyl-phosphate synthase small subunit: carA (KSS95_06450).
3. Carbamoyl phosphate => L-Citrulline. Reaction R01398 (argF, KSS95_22640), as in step 1 of module M00844.
4. L-Citrulline => N-(L-Arginino)succinate. Reaction R01954 (KSS95_08750), as in step 2 of module M00844.
5. N-(L-Arginino)succinate => L-Arginine. Reaction R01086 (argH), as in step 3 of module M00844.
6. L-Arginine => CO2 + Ammonia. Reaction R13308. No gene is listed for this step.

Further reactions:
  N-Acetyl-L-citrulline => L-Citrulline. N-Acetyl-L-citrulline + H2O <=> Acetate + L-Citrulline (R09107, EC 3.5.1.16). Catalysed by acetylornithine deacetylase: argE.
  L-Arginine => L-Ornithine + Urea. L-Arginine + H2O <=> L-Ornithine + Urea (R00551, EC 3.5.3.1). Catalysed by arginase: KSS95_12250.
  L-Glutamate <=> Ammonia. L-Glutamate + NAD+ + H2O <=> 2-Oxoglutarate + Ammonia + NADH + H+ (R00243, EC 1.4.1.2). Catalysed by glutamate dehydrogenase: KSS95_10750.
  Ammonia <=> Carbamoyl phosphate. ATP + Ammonia + HCO3- <=> ADP + Carbamoyl phosphate + H2O (R00150, EC 2.7.2.2). Catalysed by carbamate kinase: arcC (KSS95_22645).
  L-Glutamate <=> Ammonia. L-Glutamate + NADP+ + H2O <=> 2-Oxoglutarate + Ammonia + NADPH + H+ (R00248, EC 1.4.1.4). Catalysed by glutamate dehydrogenase (NADP+): gdhA (KSS95_24060).
  L-Arginine <=> L-Citrulline. L-Arginine + H2O <=> L-Citrulline + Ammonia (R00552, EC 3.5.3.6). Catalysed by arginine deiminase: arcA (KSS95_22635).
  L-Glutamine => Ammonia. L-Glutamine + H2O <=> L-Glutamate + Ammonia (R00256, EC 3.5.1.2, 3.5.1.38, 6.3.5.5). Catalysed by glutaminase: glsB (KSS95_12205); carbamoyl-phosphate synthase large subunit: carB; carbamoyl-phosphate synthase small subunit: carA; glutamin-(asparagin-)ase: KSS95_13400.
  Urea => Ammonia + HCO3-. Urea + 2 H2O <=> HCO3- + 2 Ammonia (R13420, EC 3.5.1.5). Catalysed by urease subunit alpha: ureC (KSS95_13830); urease subunit beta: KSS95_13825; urease subunit gamma: KSS95_13820.
  2-Oxoglutarate => L-Glutamate. L-Alanine + 2-Oxoglutarate <=> Pyruvate + L-Glutamate (R00258, EC 2.6.1.2). Catalysed by alanine-synthesizing transaminase: KSS95_10215.
  2-Oxoglutarate => L-Glutamate. L-Aspartate + 2-Oxoglutarate <=> Oxaloacetate + L-Glutamate (R00355, EC 2.6.1.1). Catalysed by aspartate aminotransferase: KSS95_20380.

Modules complete in this genome:
  Ornithine biosynthesis, glutamate => ornithine (M00028)
  Arginine biosynthesis, ornithine => arginine (M00844)
